Pentose and glucuronate interconversions - Kryptolebias marmoratus (mangrove rivulus)
KEGG pathway kmr00040
Organism: Kryptolebias marmoratus (mangrove rivulus) (Eukaryotes > Animals > Fishes > other Teleostei)
Projected from a reference pathway through KEGG orthologs, so not all of it need apply to this organism.
Class: Metabolism > Carbohydrate metabolism

Glucuronate pathway (uronate pathway) (module M00014, partly present)
1) UDP-glucose <=> UDP-glucuronate. UDP-glucose + H2O + 2 NAD+ <=> UDP-glucuronate + 2 NADH + 2 H+ (R00286, EC 1.1.1.22). Catalysed by UDPglucose 6-dehydrogenase: ugdh (108233291).
2) UDP-glucuronate <=> beta-D-Glucuronoside. UDP-glucuronate + ROH <=> UDP + beta-D-Glucuronoside (R01383, EC 2.4.1.17). Catalysed by glucuronosyltransferase: 108229379, 108229686, 108233721, 108233722, 108233773, 108236932, 108238213, 108238568, ugt5c3 (108240278), 108240291, 108242795, 108242796, 108248977, 108250901.
3) beta-D-Glucuronoside => D-Glucuronate. H2O + beta-D-Glucuronoside <=> D-Glucuronate + Alcohol (R01478, EC 3.2.1.31). Catalysed by beta-glucuronidase: 108233834, 108233835; klotho: kl (108236924).
4) D-Glucuronate <=> L-Gulonate. L-Gulonate + NADP+ <=> D-Glucuronate + NADPH + H+ (R01481, EC 1.1.1.2). Catalysed by alcohol dehydrogenase (NADP+): akr1a1a (108234548), akr1a1b (108244962).
5) L-Gulonate <=> 3-Dehydro-L-gulonate. L-Gulonate + NAD+ <=> 3-Dehydro-L-gulonate + NADH + H+ (R02640, EC 1.1.1.45). Catalysed by L-gulonate 3-dehydrogenase: cryl1 (108244181).
6) 3-Dehydro-L-gulonate <=> L-Xylulose. Reaction R01905. No gene is listed for this step.
7) L-Xylulose <=> Xylitol. Xylitol + NADP+ <=> L-Xylulose + NADPH + H+ (R01904, EC 1.1.1.10). Catalysed by L-xylulose reductase: dcxr (108245176).
8) Xylitol <=> D-Xylulose. Xylitol + NAD+ <=> D-Xylulose + NADH + H+ (R01896, EC 1.1.1.14). Catalysed by L-iditol 2-dehydrogenase: sord (108250849).
9) D-Xylulose <=> D-Xylulose 5-phosphate. Reaction R01639. No gene is listed for this step.

Further reactions
  D-Glucose 1-phosphate => UDP-glucose. UTP + D-Glucose 1-phosphate <=> Diphosphate + UDP-glucose (R00289, EC 2.7.7.9). Catalysed by UTP--glucose-1-phosphate uridylyltransferase: ugp2b (108245623), 108247106.
  D-Glucuronate <=> D-Glucuronate 1-phosphate. ATP + D-Glucuronate <=> ADP + D-Glucuronate 1-phosphate (R01476, EC 2.7.1.43). Catalysed by glucuronokinase: gkup (108246343).
  Xylitol <=> D-Xylose. Xylitol + NADP+ <=> D-Xylose + NADPH + H+ (R01431, EC 1.1.1.21). Catalysed by aldehyde reductase: 108240995.
  D-Xylose => D-Xylonolactone. D-Xylose + NADP+ <=> D-Xylonolactone + NADPH + H+ (R01430, EC 1.1.1.179). Catalysed by dihydrodiol dehydrogenase / D-xylose 1-dehydrogenase (NADP): 108240245, 108240257, 108240258.
  D-Ribulose 5-phosphate <=> D-Xylulose 5-phosphate (R01529, EC 5.1.3.1). Catalysed by ribulose-phosphate 3-epimerase: rpe (108239723).
  D-Ribulose <=> D-Ribulose 5-phosphate. ATP + D-Ribulose <=> ADP + D-Ribulose 5-phosphate (R01526, EC 2.7.1.47). Catalysed by D-ribulokinase: fggy (108238337).
  L-Arabitol <=> L-Arabinose. L-Arabitol + NAD+ <=> L-Arabinose + NADH + H+ (R01758, EC 1.1.1.21). Catalysed by aldehyde reductase: 108240995.
  L-Arabitol <=> L-Arabinose. L-Arabitol + NADP+ <=> L-Arabinose + NADPH + H+ (R01759, EC 1.1.1.21). Catalysed by aldehyde reductase: 108240995.
  D-Ribitol 5-phosphate <=> CDP-ribitol. CTP + D-Ribitol 5-phosphate <=> Diphosphate + CDP-ribitol (R02921, EC 2.7.7.40). Catalysed by D-ribitol-5-phosphate cytidylyltransferase: crppa (108243278).
